Reactions with no subsystem in Xanthobacter autotrophicus Py2
Subsystem of EMBL GEMs Xanthobacter autotrophicus Py2, a genome-scale metabolic model of Xanthobacter autotrophicus Py2. It holds 13 reactions and 13 genes.

- Arsenate + Reduced thioredoxin → Arsenite + H2O + Oxidized thioredoxin in the cytosol. Arsenate reductase (thioredoxin) (EC 1.20.4.4), encoded by WP_012113253.1.
- (S)-3-Hydroxydodecanoyl-CoA ⇌ H2O + Trans Dodec 2 enoyl CoA in the cytosol. 3 hydroxyacyl CoA dehydratase  3 hydroxydodecanoyl CoA, encoded by WP_012115326.1.
- Glutaredoxin (oxidized) + 2 Reduced glutathione → Glutaredoxin (reduced) + Oxidized glutathione in the cytosol. Glutaredoxin reductase (EC 1.8.4.2), encoded by WP_011995801.1 or WP_012115065.1 or WP_041576024.1.
- Acetoacetyl-CoA + H+ + NADH ⇌ NAD+ + S 3 Hydroxybutyryl CoA in the cytosol. 3 hydroxyacyl CoA dehydrogenase  acetoacetyl CoA, encoded by WP_012114184.1 or WP_012116414.1.
- S 3 Hydroxybutyryl CoA ⇌ Crotonoyl-CoA + H2O in the cytosol. 3 hydroxyacyl CoA dehydratase  3 hydroxybutanoyl CoA, encoded by WP_012115326.1.
- 4-Hydroxy-2-oxopentanoate → Acetaldehyde + Pyruvate in the cytosol. HOPNTAL3 (EC 4.1.3.39), encoded by WP_012112958.1.
- Acetaldehyde + H+ + NADPH → Ethanol + NADP+ in the cytosol. Alcohol dehydrogenase (ethanol, NADP) (EC 1.1.1.71), encoded by WP_012112690.1.
- 3-Oxohexanoyl-CoA + CoA → Acetyl-CoA + Butanoyl-CoA in the cytosol. 3-ketoacyl-CoA thiolase (EC 2.3.1.9), encoded by WP_012116635.1.
- Acetoacetyl-CoA + Acetyl-CoA + H2O → CoA + H+ + Hydroxymethylglutaryl CoA in the cytosol. Hydroxymethylglutaryl CoA synthase (ir) (EC 2.3.3.10), no gene assigned.
- 3-Phospho-D-glyceroyl phosphate + ADP ⇌ 3-Phospho-D-glycerate + ATP in the cytosol. Phosphoglycerate kinase, encoded by WP_012115052.1.
- 3-Phospho-D-glycerate ⇌ D-Glycerate 2-phosphate in the cytosol. Phosphoglycerate mutase (EC 5.4.2.12), encoded by WP_012116109.1.
- L-Glutamate + N-Succinyl-2-L-amino-6-oxoheptanedioate → 2-Oxoglutarate + N-Succinyl-LL-2,6-diaminoheptanedioate in the cytosol. Succinyldiaminopimelate transaminase (EC 2.6.1.17), encoded by WP_012113238.1.
- 0.000215957 10-Formyltetrahydrofolate + 0.497466 L-Alanine + 0.000215957 S-Adenosyl-L-methionine + 0.286451 L-Arginine + 0.233442 L-Asparagine + 0.233442 L-Aspartate + 52.4155 ATP + 0.00504062 Calcium + 0.00504062 Chloride + 0.000557809 CoA + 9.68419e-05 Co2+ + 0.129292 CTP + 0.000686609 Cu2+ + 0.0886878 L-Cysteine + 0.0253397 DATP + 0.0261638 DCTP + 0.0261638 DGTP + 0.0253397 DTTP + 0.000215957 FAD + 0.00650293 Fe2+ + 0.00756142 Fe3+ + 0.254849 L-Glutamine + 0.254849 L-Glutamate + 0.59329 Glycine + 0.208303 GTP + 47.0666 H2O + 0.0917461 L-Histidine + 0.281354 L-Isoleucine + 0.189029 Potassium + 0.436303 L-Leucine + 0.332324 L-Lysine + 0.148832 L-Methionine + 0.00840103 Magnesium + 0.000215957 5,10-Methylenetetrahydrofolate + 0.000669178 Mn2+ + 9.68419e-05 Menaquinol 8 + 0.00177318 NAD+ + 0.000432883 NADP+ + 0.179414 L-Phenylalanine + 0.214074 L-Proline + 0.000215957 Pyridoxal 5'-phosphate + 0.000215957 Riboflavin + 0.208977 L-Serine + 0.004201 Sulfate + 0.000215957 5,6,7,8-Tetrahydrofolate + 0.000215957 Thiamine diphosphate + 0.245675 L-Threonine + 0.0550478 L-Tryptophan + 0.133541 L-Tyrosine + 0.0968419 Undecaprenyl-diphospho-N-acetylmuramoyl-(N-acetylglucosamine)-L-ala-D-glu-meso-2,6-diaminopimeloyl-D-ala-D-ala + 0.139553 UTP + 0.409798 L-Valine + 0.000330231 Zinc → 52.2462 ADP + 52.2462 H+ + 52.242 Phosphate + 0.749462 Diphosphate in the cytosol. Biomass reaction, no gene assigned.

Genes: WP_012112690.1, WP_012113253.1, WP_012115326.1, WP_011995801.1, WP_012115065.1, WP_041576024.1, WP_012114184.1, WP_012116414.1, WP_012112958.1, WP_012116635.1, WP_012115052.1, WP_012116109.1, WP_012113238.1